Organism: Gossypium hirsutum
Source: MapMan bin assignment (PLAZA 5.0)

Genes assigned to this bin (3):
- Gohir.D11G230200
- Gohir.A11G226902
- Gohir.A11G221000

MapMan bin: Chromatin organisation > histone chaperone activities > CAF1 histone chaperone complex > component CAF1b/FAS2
Identifier: 12.2.1.2
Parent bin: Chromatin organisation > histone chaperone activities > CAF1 histone chaperone complex
